Gut microbiome atlas model msp_0489: Glycerophospholipid metabolism
Organism: unclassified Blautia (metagenomic species pangenome msp_0489)
17 reactions.
The model file names no subsystems; reactions are grouped by the subsystem or pathway that their identifiers have in BiGG, VMH, KEGG or MetaCyc, so a group may be only a fragment of its pathway.

1. sn-Glycero-3-phosphocholine glycerophosphohydrolase (rxn00758), EC 3.1.4.2, 3.1.4.46
   H2O + Glycerophosphocholine → Glycerol-3-phosphate + Choline  (cytosol)

2. sn-Glycerol-3-phosphate:(acceptor) 2-oxidoreductase (rxn00616), EC 1.1.99.5
   FAD + Glycerol-3-phosphate ⇌ Glycerone-phosphate + FADH2  (cytosol)

3. sn-Glycerol-3-phosphate:NAD+ 2-oxidoreductase (rxn00611), EC 1.1.1.8, 1.1.1.94, 1.1.1.261
   NADH + H+ + Glycerone-phosphate → NAD + Glycerol-3-phosphate  (cytosol)

4. CTP:sn-glycerol-3-phosphate cytidylyltransferase (rxn00621), EC 2.7.7.39
   CTP + Glycerol-3-phosphate ⇌ PPi + CDPglycerol  (cytosol)

5. CDPdiacylglycerol:sn-glycerol-3-phosphate 3-phosphatidyltransferase (rxn06045), EC 2.7.8.5
   Glycerol-3-phosphate + CDP-diacylglycerol → CMP + Phosphatidylglycerophosphate  (cytosol)

6. sn-Glycerol-3-phosphate:NADP+ 2-oxidoreductase (rxn00612), EC 1.1.1.261, 1.1.1.94
   NADPH + H+ + Glycerone-phosphate → NADP + Glycerol-3-phosphate  (cytosol)

7. sn-Glycero-3-phosphoethanolamine glycerophosphohydrolase (rxn01073), EC 3.1.4.2, 3.1.4.46
   H2O + Glycerophosphoethanolamine → Glycerol-3-phosphate + Aminoethanol  (cytosol)

8. CTP:phosphatidate cytidyltransferase (rxn06043), EC 2.7.7.41
   CTP + 1,2-diacyl-sn-glycerol 3-phosphate ⇌ PPi + CDP-diacylglycerol  (cytosol)

9. rxn06081, EC 2.7.8.-
   CDP-diacylglycerol + Phosphatidylglycerol → CMP + Cardiolipin  (cytosol)

10. cardiolipin synthase (rxn07267), EC 2.7.8.-
   2 Phosphatidylglycerol ⇌ Glycerol + Cardiolipin  (cytosol)

11. Phsophatidyl-L-serine carboxy-lyase (rxn06090), EC 4.1.1.65
   H+ + ps_BS → CO2 + Phosphatidylethanolamine  (cytosol)

12. S-Adenosyl-L-methionine:phosphatidylethanolamine N-methyltransferase (rxn06091), EC 2.1.1.17
   S-Adenosyl-L-methionine + Phosphatidylethanolamine → S-Adenosyl-homocysteine + H+ + Phosphatidyl-N-methylethanolamine  (cytosol)

13. S-Adenosyl-L-methionine:phosphodimethylethanolamine (rxn04682), EC 2.1.1.103
   S-Adenosyl-homocysteine + H+ + Phosphocholine → S-Adenosyl-L-methionine + Phosphodimethylethanolamine  (cytosol)

14. S-Adenosyl-L-methionine:ethanolamine-phosphate N-methyltransferase (rxn01478), EC 2.1.1.103
   S-Adenosyl-L-methionine + Phosphoethanolamine → S-Adenosyl-homocysteine + H+ + N-Methylethanolamine phosphate  (cytosol)

15. S-Adenosyl-L-methionine:phosphatidyl-N-methylethanolamine (rxn05970), EC 2.1.1.71
   S-Adenosyl-homocysteine + H+ + Lecithin → S-Adenosyl-L-methionine + Phosphatidyl-N-dimethylethanolamine  (cytosol)

16. S-Adenosyl-L-methionine:methylethanolamine phosphate (rxn04681), EC 2.1.1.103
   S-Adenosyl-L-methionine + N-Methylethanolamine phosphate → S-Adenosyl-homocysteine + H+ + Phosphodimethylethanolamine  (cytosol)

17. S-Adenosyl-L-methionine:phosphatidyl-N-methylethanolamine (rxn06376), EC 2.1.1.71
   S-Adenosyl-L-methionine + Phosphatidyl-N-methylethanolamine ⇌ S-Adenosyl-homocysteine + Phosphatidyl-N-dimethylethanolamine  (cytosol)